Organism: Methylophaga nitratireducenticrescens. Proteins placed by automatic annotation (unreviewed entries).

Sub-pathway: FAD from FMN
Step 1 of 1: FAD synthase (EC 2.7.7.2); riboflavin kinase (EC 2.7.1.26). Genes: Q7A_1175 (I1XHZ4)
  FMN + ATP + H(+) = FAD + diphosphate [RHEA:17237]
  riboflavin + ATP = FMN + ADP + H(+) [RHEA:14357]

Pathway: FAD biosynthesis (cofactor biosynthesis) in Methylophaga nitratireducenticrescens.
